# RNA degradation - Thermobifida halotolerans
KEGG pathway thao03018
Organism: Thermobifida halotolerans (Prokaryotes > Bacteria > Actinomycetota > Thermobifida)
Derived from the reference map by orthology, which does not show that the pathway is active here.
Class: Genetic Information Processing > Folding, sorting and degradation

The correct processing, quality control and turnover of cellular RNA molecules are critical to many aspects in the expression of genetic information. In eukaryotes, two major pathways of mRNA decay exist and both pathways are initiated by poly(A) shortening of the mRNA. In the 5' to 3' pathway, this is followed by decapping which then permits the 5' to 3' exonucleolytic degradation of transcripts. In the 3' to 5' pathway, the exosome, a large multisubunit complex, plays a key role. The exosome exists in archaeal cells, too. In bacteria, endoribonuclease E, a key enzyme involved in RNA decay and processing, organizes a protein complex called degradosome. RNase E or R interacts with the phosphate-dependent exoribonuclease polynucleotide phosphorylase, DEAD-box helicases, and additional factors in the RNA-degrading complex.

## Genes
* NI17_013535: ribonuclease E/G [K08300; EC 3.1.26.12]
* eno (NI17_022840): phosphopyruvate hydratase [K01689; EC 4.2.1.11]
* NI17_001015: polyribonucleotide nucleotidyltransferase [K00962; EC 2.7.7.8]
* NI17_005000: DEAD/DEAH box helicase [K05592; EC 5.6.2.7]
* NI17_005510: ATP-dependent DNA helicase RecQ [K03654; EC 5.6.2.4]
* NI17_008005: DEAD/DEAH box helicase [K03654; EC 5.6.2.4]
* NI17_013130: DEAD/DEAH box helicase [K03654; EC 5.6.2.4]
* rho (NI17_014975): transcription termination factor Rho [K03628]
* rny (NI17_001120): ribonuclease Y [K18682; EC 3.1.-.-]
* NI17_001055: ribonuclease J [K12574; EC 3.1.-.-]
* NI17_019385: Hsp70 family protein [K04043]
* dnaK (NI17_021395): molecular chaperone DnaK [K04043]
* groL (NI17_021520): chaperonin GroEL [K04077; EC 5.6.1.7]
* groL (NI17_015940): chaperonin GroEL [K04077; EC 5.6.1.7]
* NI17_022155: RNA degradosome polyphosphate kinase [K00937; EC 2.7.4.1]
* NI17_019785: CCA tRNA nucleotidyltransferase [K00970; EC 2.7.7.19]
